Purine synthesis in Roseburia intestinalis ERR1022474
Subsystem of AGORA2 Roseburia intestinalis ERR1022474, a genome-scale metabolic model of Roseburia intestinalis ERR1022474, version 2.01. It holds 11 reactions and 9 genes.

reaction | equation | compartment | EC | gene rule | PMID
ADSL1r: adenylsuccinate lyase | N6-(1,2-Dicarboxyethyl)-AMP <=> AMP + Fumarate | cytosol | 4.3.2.2 | ERR1022474.contigs.RAST.CDS.420 | -
ADSL2r: adenylosuccinate lyase | (S)-2-[5-Amino-1-(5-phospho-D-ribosyl)imidazole-4-carboxamido]succinate <=> 5-Amino-1-(5-Phospho-D-ribosyl)imidazole-4-carboxamide + Fumarate | cytosol | 4.3.2.2 | ERR1022474.contigs.RAST.CDS.420 | -
AICART: Phosphoribosylaminoimidazolecarboxamide Formyltransferase | 10-Formyltetrahydrofolate + 5-Amino-1-(5-Phospho-D-ribosyl)imidazole-4-carboxamide <=> 5-Formamido-1-(5-phospho-D-ribosyl)imidazole-4-carboxamide + 5,6,7,8-Tetrahydrofolate | cytosol | 2.1.2.3 | ERR1022474.contigs.RAST.CDS.2652 and ERR1022474.contigs.RAST.CDS.2652 | -
IMPC: IMP Cyclohydrolase | H2O + IMP <=> 5-Formamido-1-(5-phospho-D-ribosyl)imidazole-4-carboxamide | cytosol | 2.1.2.3, 3.5.4.10 | ERR1022474.contigs.RAST.CDS.2652 and ERR1022474.contigs.RAST.CDS.2652 | -
GLUPRT: Glutamine Phosphoribosyldiphosphate Amidotransferase | L-glutamine + H2O + 5-Phospho-alpha-D-ribose 1-diphosphate => L-glutamate + Diphosphate + 5-Phospho-beta-D-ribosylamine | cytosol | 2.4.2.14 | ERR1022474.contigs.RAST.CDS.419 | -
PRAGS: phosphoribosylglycinamide synthetase | ATP + Glycine + 5-Phospho-beta-D-ribosylamine => ADP + N1-(5-Phospho-D-ribosyl)glycinamide + H+ + phosphate | cytosol | 6.3.4.13 | ERR1022474.contigs.RAST.CDS.1649 | -
GARFTi: phosphoribosylglycinamide formyltransferase, irreversible | 10-Formyltetrahydrofolate + N1-(5-Phospho-D-ribosyl)glycinamide => N2-Formyl-N1-(5-phospho-D-ribosyl)glycinamide + H+ + 5,6,7,8-Tetrahydrofolate | cytosol | 2.1.2.2 | ERR1022474.contigs.RAST.CDS.1648 | -
PRFGS: Phosphoribosylformylglycinamidine Synthase | ATP + N2-Formyl-N1-(5-phospho-D-ribosyl)glycinamide + L-glutamine + H2O => ADP + 2-(Formamido)-N1-(5-phospho-D-ribosyl)acetamidine + L-glutamate + H+ + phosphate | cytosol | 6.3.5.3 | ERR1022474.contigs.RAST.CDS.3422 and ERR1022474.contigs.RAST.CDS.3422 and unknown gene | -
PRAIS: phosphoribosylaminoimidazole synthase | ATP + 2-(Formamido)-N1-(5-phospho-D-ribosyl)acetamidine => ADP + 5-amino-1-(5-phospho-D-ribosyl)imidazole + 2 H+ + phosphate | cytosol | 6.3.3.1 | ERR1022474.contigs.RAST.CDS.1647 | -
AIRC4: Phosphoribosylaminoimidazole carboxylase | 5-amino-1-(5-phospho-D-ribosyl)imidazole + ATP + Bicarbonate => 5-amino-1-(5-phospho-D-ribosyl)imidazole-4-carboxylate + ADP + H+ + phosphate | cytosol | 4.1.1.21 | unknown gene and ERR1022474.contigs.RAST.CDS.1646 | -
PRASCSi: phosphoribosylaminoimidazolesuccinocarboxamide synthase | 5-amino-1-(5-phospho-D-ribosyl)imidazole-4-carboxylate + L-aspartate + ATP => (S)-2-[5-Amino-1-(5-phospho-D-ribosyl)imidazole-4-carboxamido]succinate + ADP + H+ + phosphate | cytosol | 6.3.2.6 | ERR1022474.contigs.RAST.CDS.418 | -